Path2Models BMID000000140910: Glycolysis / Gluconeogenesis
Organism: Physcomitrella patens subsp. patens
43 reactions and 160 genes.
The model assigns no subsystems; reactions are grouped by the KEGG pathway of their KEGG reaction, so a group may be only a fragment of its pathway. Arrows are two-way because the pipeline did not curate directions.

reaction | equation | compartment | EC | gene rule | PMID
D-fructose-1,6-bisphosphate D-glyceraldehyde-3-phosphate-lyase (glycerone-phosphate-forming) | D-fructofuranose 1,6-bisphosphate(4-) <=> D-glyceraldehyde 3-phosphate + glycerone phosphate | intracellular | 4.1.2.13 | PHYPADRAFT_120582 or PHYPADRAFT_124602 or PHYPADRAFT_140886 or PHYPADRAFT_148638 or PHYPADRAFT_155603 or PHYPADRAFT_166170 or PHYPADRAFT_232361 or PHYPADRAFT_233547 or PHYPADRAFT_56578 | -
D-glyceraldehyde-3-phosphate:NAD+ oxidoreductase (phosphorylating) | H(+) + NADH(2-) + 3-phosphonato-D-glyceroyl phosphate(4-) <=> D-glyceraldehyde 3-phosphate + NAD(+) + phosphate | intracellular | 1.2.1.12, 1.2.1.13, 1.2.1.59 | PHYPADRAFT_104551 or PHYPADRAFT_109421 or PHYPADRAFT_124435 or PHYPADRAFT_124442 or PHYPADRAFT_150010 or PHYPADRAFT_150029 or PHYPADRAFT_150894 or PHYPADRAFT_192380 or PHYPADRAFT_226280 or PHYPADRAFT_231533 or PHYPADRAFT_110442 or PHYPADRAFT_147651 or PHYPADRAFT_202775 or PHYPADRAFT_216889 or PHYPADRAFT_229869 or PHYPADRAFT_85464 | -
D-glyceraldehyde-3-phosphate aldose-ketose-isomerase | glycerone phosphate <=> D-glyceraldehyde 3-phosphate | intracellular | 5.3.1.1 | PHYPADRAFT_112115 or PHYPADRAFT_126815 or PHYPADRAFT_150455 or PHYPADRAFT_179794 or PHYPADRAFT_201345 or PHYPADRAFT_58449 | -
D-glyceraldehyde 3-phosphate:NADP+ oxidoreductase | H2O + NADP(+) + D-glyceraldehyde 3-phosphate <=> 2 H(+) + 3-phospho-D-glycerate + NADPH | intracellular | 1.2.1.9 | PHYPADRAFT_114536 | -
2-Phospho-D-glycerate 2,3-phosphomutase | 3-phospho-D-glycerate <=> 2-phospho-D-glycerate | intracellular | 5.4.2.1, 5.4.2.4 | PHYPADRAFT_124605 or PHYPADRAFT_127035 or PHYPADRAFT_130367 or PHYPADRAFT_169645 or PHYPADRAFT_190421 or PHYPADRAFT_54895 or PHYPADRAFT_90134 or PHYPADRAFT_90346 | -
2-phospho-D-glycerate hydro-lyase (phosphoenolpyruvate-forming) | H2O + phosphoenolpyruvate <=> 2-phospho-D-glycerate | intracellular | 4.2.1.11 | PHYPADRAFT_111190 or PHYPADRAFT_165104 or PHYPADRAFT_207186 or PHYPADRAFT_234825 or PHYPADRAFT_63926 | -
ATP:3-phospho-D-glycerate 1-phosphotransferase | 3-phosphonato-D-glyceroyl phosphate(4-) + ADP <=> 3-phospho-D-glycerate + ATP | intracellular | 2.7.2.3 | PHYPADRAFT_167442 or PHYPADRAFT_169245 or PHYPADRAFT_209795 or PHYPADRAFT_60168 or PHYPADRAFT_92279 | -
D-glyceraldehyde-3-phosphate:ferredoxin oxidoreductase | 2 H(+) + 3-phospho-D-glycerate + 2 reduced ferredoxin <=> 2 oxidized ferredoxin + H2O + D-glyceraldehyde 3-phosphate | intracellular | 1.2.7.5, 1.2.7.6 | PHYPADRAFT_114536 | -
D-glyceraldehyde-3-phosphate:NADP+ oxidoreductase (phosphorylating) | H(+) + 3-phosphonato-D-glyceroyl phosphate(4-) + NADPH <=> NADP(+) + D-glyceraldehyde 3-phosphate + phosphate | intracellular | 1.2.1.13, 1.2.1.59 | PHYPADRAFT_110442 or PHYPADRAFT_147651 or PHYPADRAFT_202775 or PHYPADRAFT_216889 or PHYPADRAFT_229869 or PHYPADRAFT_85464 or PHYPADRAFT_104551 or PHYPADRAFT_109421 or PHYPADRAFT_124435 or PHYPADRAFT_124442 or PHYPADRAFT_150010 or PHYPADRAFT_150029 or PHYPADRAFT_150894 or PHYPADRAFT_192380 or PHYPADRAFT_226280 or PHYPADRAFT_231533 | -
Acetaldehyde:NADP+ oxidoreductase | H2O + NADP(+) + acetaldehyde <=> 2 H(+) + acetate + NADPH | intracellular | 1.2.1.3, 1.2.1.4, 1.2.1.5 | PHYPADRAFT_110382 or PHYPADRAFT_132136 or PHYPADRAFT_148137 or PHYPADRAFT_155901 or PHYPADRAFT_165560 or PHYPADRAFT_177869 or PHYPADRAFT_233087 | -
Acetaldehyde:NAD+ oxidoreductase | H2O + acetaldehyde + NAD(+) <=> 2 H(+) + NADH(2-) + acetate | intracellular | 1.17.1.4, 1.2.1.18, 1.2.1.19, 1.2.1.21, 1.2.1.22, 1.2.1.24, 1.2.1.28, 1.2.1.3, 1.2.1.31, 1.2.1.32, 1.2.1.36, 1.2.1.39, 1.2.1.41, 1.2.1.46, 1.2.1.47, 1.2.1.48, 1.2.1.5, 1.2.1.69, 1.2.1.8, 1.5.1.12 | PHYPADRAFT_110382 or PHYPADRAFT_132136 or PHYPADRAFT_148137 or PHYPADRAFT_155901 or PHYPADRAFT_165560 or PHYPADRAFT_177869 or PHYPADRAFT_233087 | -
Acetate:CoA ligase (AMP-forming) | diphosphate(3-) + AMP + acetyl-CoA(4-) <=> CoA + acetate + ATP | intracellular | 6.2.1.1 | PHYPADRAFT_76959 or PHYPADRAFT_99786 | -
Acetate:CoA ligase (ADP-forming) | CoA + acetate + ATP <=> acetyl-CoA(4-) + ADP + phosphate | intracellular | 6.2.1.13 | PHYPADRAFT_76959 or PHYPADRAFT_99786 | -
acetyl-CoA:enzyme N6-(dihydrolipoyl)lysine S-acetyltransferase | dihydrolipoylprotein + acetyl-CoA(4-) <=> CoA + [Dihydrolipoyllysine-residue acetyltransferase] S-acetyldihydrolipoyllysine | intracellular | 2.3.1.12 | PHYPADRAFT_129694 or PHYPADRAFT_185446 or PHYPADRAFT_2979 or PHYPADRAFT_3037 or PHYPADRAFT_3360 or PHYPADRAFT_105993 or PHYPADRAFT_106783 or PHYPADRAFT_106829 or PHYPADRAFT_118545 or PHYPADRAFT_121328 or PHYPADRAFT_123902 or PHYPADRAFT_182773 or PHYPADRAFT_193663 or PHYPADRAFT_199105 or PHYPADRAFT_218338 or PHYPADRAFT_220786 or PHYPADRAFT_225446 or PHYPADRAFT_226541 or PHYPADRAFT_230829 or PHYPADRAFT_59475 | -
R03270 | H(+) + [Dihydrolipoyllysine-residue acetyltransferase] S-acetyldihydrolipoyllysine + Thiamine diphosphate <=> 2-Hydroxyethyl-ThPP + Enzyme N6-(lipoyl)lysine | intracellular | 1.2.4.1 | PHYPADRAFT_105993 or PHYPADRAFT_106829 or PHYPADRAFT_123902 or PHYPADRAFT_193663 or PHYPADRAFT_218338 or PHYPADRAFT_220786 or PHYPADRAFT_225446 or PHYPADRAFT_226541 or PHYPADRAFT_59475 or PHYPADRAFT_106783 or PHYPADRAFT_118545 or PHYPADRAFT_121328 or PHYPADRAFT_129694 or PHYPADRAFT_182773 or PHYPADRAFT_185446 or PHYPADRAFT_199105 or PHYPADRAFT_230829 or PHYPADRAFT_2979 or PHYPADRAFT_3037 or PHYPADRAFT_3360 | -
R00755 | H(+) + acetaldehyde + Thiamine diphosphate <=> 2-Hydroxyethyl-ThPP | intracellular | 4.1.1.1 | PHYPADRAFT_118545 or PHYPADRAFT_182773 | -
pyruvate:thiamin diphosphate acetaldehydetransferase (decarboxylating) | H(+) + H(+) + pyruvate + Thiamine diphosphate <=> CO(2) + 2-Hydroxyethyl-ThPP | intracellular | 1.2.4.1, 2.2.1.6, 4.1.1.1 | PHYPADRAFT_118545 or PHYPADRAFT_182773 or PHYPADRAFT_105993 or PHYPADRAFT_106829 or PHYPADRAFT_123902 or PHYPADRAFT_193663 or PHYPADRAFT_218338 or PHYPADRAFT_220786 or PHYPADRAFT_225446 or PHYPADRAFT_226541 or PHYPADRAFT_59475 or PHYPADRAFT_105543 or PHYPADRAFT_120367 or PHYPADRAFT_140003 or PHYPADRAFT_168583 or PHYPADRAFT_106783 or PHYPADRAFT_121328 or PHYPADRAFT_129694 or PHYPADRAFT_185446 or PHYPADRAFT_199105 or PHYPADRAFT_230829 or PHYPADRAFT_2979 or PHYPADRAFT_3037 or PHYPADRAFT_3360 | -
ATP:oxaloacetate carboxy-lyase (transphosphorylating;phosphoenolpyruvate-forming) | CO(2) + ADP + phosphoenolpyruvate <=> ATP + oxaloacetate | intracellular | 4.1.1.49 | PHYPADRAFT_111128 or PHYPADRAFT_136941 or PHYPADRAFT_139716 or PHYPADRAFT_210293 or PHYPADRAFT_123085 or PHYPADRAFT_168470 or PHYPADRAFT_178290 or PHYPADRAFT_212784 or PHYPADRAFT_226018 or PHYPADRAFT_88444 | -
GTP:oxaloacetate carboxy-lyase (adding GTP;phosphoenolpyruvate-forming) | H(+) + oxaloacetate + GTP <=> CO(2) + GDP(2-) + phosphoenolpyruvate | intracellular | 4.1.1.32 | PHYPADRAFT_111128 or PHYPADRAFT_123085 or PHYPADRAFT_136941 or PHYPADRAFT_139716 or PHYPADRAFT_168470 or PHYPADRAFT_178290 or PHYPADRAFT_210293 or PHYPADRAFT_212784 or PHYPADRAFT_226018 or PHYPADRAFT_88444 | -
pyruvate:ferredoxin 2-oxidoreductase (CoA-acetylating) | H(+) + CO(2) + reduced ferredoxin + acetyl-CoA(4-) <=> CoA + oxidized ferredoxin + pyruvate | intracellular | 1.2.7.-, 1.2.7.1 | PHYPADRAFT_105993 or PHYPADRAFT_106783 or PHYPADRAFT_106829 or PHYPADRAFT_121328 or PHYPADRAFT_123902 or PHYPADRAFT_129694 or PHYPADRAFT_185446 or PHYPADRAFT_193663 or PHYPADRAFT_199105 or PHYPADRAFT_218338 or PHYPADRAFT_220786 or PHYPADRAFT_225446 or PHYPADRAFT_226541 or PHYPADRAFT_230829 or PHYPADRAFT_2979 or PHYPADRAFT_3037 or PHYPADRAFT_3360 or PHYPADRAFT_59475 | -
(S)-Lactate:NAD+ oxidoreductase | H(+) + NADH(2-) + pyruvate <=> (S)-lactate + NAD(+) | intracellular | 1.1.1.27 | PHYPADRAFT_146489 or PHYPADRAFT_195311 or PHYPADRAFT_55784 | -
ethanol:NAD+ oxidoreductase | H(+) + NADH(2-) + acetaldehyde <=> ethanol + NAD(+) | intracellular | 1.1.1.1, 1.1.1.6, 1.1.1.71, 1.1.1.78 | PHYPADRAFT_101898 or PHYPADRAFT_105455 or PHYPADRAFT_119828 or PHYPADRAFT_137950 or PHYPADRAFT_183406 | -
Ethanol:NADP+ oxidoreductase | H(+) + NADPH + acetaldehyde <=> ethanol + NADP(+) | intracellular | 1.1.1.1, 1.1.1.184, 1.1.1.191, 1.1.1.2, 1.1.1.21, 1.1.1.215, 1.1.1.263, 1.1.1.265, 1.1.1.283, 1.1.1.71, 1.1.1.72, 1.1.1.79, 1.1.1.91 | PHYPADRAFT_101898 or PHYPADRAFT_105455 or PHYPADRAFT_119828 or PHYPADRAFT_137950 or PHYPADRAFT_183406 | -
ethanol:cytochrome c oxidoreductase | 2 H(+) + 2 ferrocytochrome c + acetaldehyde <=> 2 ferricytochrome c + ethanol | intracellular | 1.1.2.8 | PHYPADRAFT_101898 or PHYPADRAFT_105455 or PHYPADRAFT_119828 or PHYPADRAFT_137950 or PHYPADRAFT_183406 | -
ethanol:cytochrome c oxidoreductase | 2 H(+) + 2 a reduced cytochrome cL + acetaldehyde <=> ethanol + 2 Cytochrome cL | intracellular | 1.1.2.7 | PHYPADRAFT_101898 or PHYPADRAFT_105455 or PHYPADRAFT_119828 or PHYPADRAFT_137950 or PHYPADRAFT_183406 | -
enzyme N6-(dihydrolipoyl)lysine:NAD+ oxidoreductase | H(+) + NADH(2-) + Enzyme N6-(lipoyl)lysine <=> dihydrolipoylprotein + NAD(+) | intracellular | 1.8.1.4 | PHYPADRAFT_106783 or PHYPADRAFT_121328 or PHYPADRAFT_199105 or PHYPADRAFT_230829 or PHYPADRAFT_111374 or PHYPADRAFT_159607 or PHYPADRAFT_175076 or PHYPADRAFT_196622 or PHYPADRAFT_218185 or PHYPADRAFT_136516 or PHYPADRAFT_138954 or PHYPADRAFT_221150 or PHYPADRAFT_105993 or PHYPADRAFT_106829 or PHYPADRAFT_118545 or PHYPADRAFT_123902 or PHYPADRAFT_129694 or PHYPADRAFT_182773 or PHYPADRAFT_185446 or PHYPADRAFT_193663 or PHYPADRAFT_218338 or PHYPADRAFT_220786 or PHYPADRAFT_225446 or PHYPADRAFT_226541 or PHYPADRAFT_2979 or PHYPADRAFT_3037 or PHYPADRAFT_3360 or PHYPADRAFT_59475 | -
ATP:pyruvate 2-O-phosphotransferase | pyruvate + ATP <=> H(+) + ADP + phosphoenolpyruvate | intracellular | 2.7.1.40 | PHYPADRAFT_108784 or PHYPADRAFT_109480 or PHYPADRAFT_147118 or PHYPADRAFT_169084 or PHYPADRAFT_186171 or PHYPADRAFT_188818 or PHYPADRAFT_198597 or PHYPADRAFT_219237 or PHYPADRAFT_112996 or PHYPADRAFT_125853 or PHYPADRAFT_140249 or PHYPADRAFT_168059 or PHYPADRAFT_191609 or PHYPADRAFT_55603 or PHYPADRAFT_60721 or PHYPADRAFT_78741 or PHYPADRAFT_91902 | -
ITP:oxaloacetate carboxy-lyase (adding ITP; phosphoenolpyruvate-forming) | H(+) + CO(2) + phosphoenolpyruvate + IDP <=> ITP(3-) + oxaloacetate | intracellular | 4.1.1.32, 4.1.1.49 | PHYPADRAFT_111128 or PHYPADRAFT_123085 or PHYPADRAFT_136941 or PHYPADRAFT_139716 or PHYPADRAFT_168470 or PHYPADRAFT_178290 or PHYPADRAFT_210293 or PHYPADRAFT_212784 or PHYPADRAFT_226018 or PHYPADRAFT_88444 | -
ATP:D-fructose-6-phosphate 1-phosphotransferase | H(+) + D-fructofuranose 1,6-bisphosphate(4-) + ADP <=> ATP + beta-D-fructofuranose 6-phosphate(2-) | intracellular | 2.7.1.11 | PHYPADRAFT_128193 or PHYPADRAFT_136703 or PHYPADRAFT_151059 or PHYPADRAFT_185258 or PHYPADRAFT_215293 or PHYPADRAFT_81369 or PHYPADRAFT_111251 or PHYPADRAFT_133008 or PHYPADRAFT_159947 or PHYPADRAFT_204471 or PHYPADRAFT_226921 or PHYPADRAFT_233069 | -
D-Fructose-1,6-bisphosphate 1-phosphohydrolase | H2O + D-fructofuranose 1,6-bisphosphate(4-) <=> beta-D-fructofuranose 6-phosphate(2-) + phosphate | intracellular | 3.1.3.11 | PHYPADRAFT_111251 or PHYPADRAFT_133008 or PHYPADRAFT_159947 or PHYPADRAFT_204471 or PHYPADRAFT_226921 or PHYPADRAFT_233069 or PHYPADRAFT_128193 or PHYPADRAFT_136703 or PHYPADRAFT_151059 or PHYPADRAFT_185258 or PHYPADRAFT_215293 or PHYPADRAFT_81369 | -
alpha-D-Glucose 6-phosphate ketol-isomerase | beta-D-fructofuranose 6-phosphate(2-) <=> alpha-D-glucose 6-phosphate(2-) | intracellular | 5.3.1.9 | PHYPADRAFT_115897 or PHYPADRAFT_125345 or PHYPADRAFT_145746 or PHYPADRAFT_180360 or PHYPADRAFT_198839 | -
alpha-D-Glucose 1-phosphate 1,6-phosphomutase | alpha-D-glucose 6-phosphate(2-) <=> alpha-D-glucose 1-phosphate(2-) | intracellular | 5.4.2.10, 5.4.2.2, 5.4.2.5, 5.4.2.6, 5.4.2.8 | PHYPADRAFT_107070 or PHYPADRAFT_107844 or PHYPADRAFT_174121 or PHYPADRAFT_191802 | -
alpha-D-Glucose 6-phosphate ketol-isomerase | alpha-D-glucose 6-phosphate(2-) <=> beta-D-glucose 6-phosphate(2-) | intracellular | 5.1.3.15, 5.3.1.9 | PHYPADRAFT_115897 or PHYPADRAFT_125345 or PHYPADRAFT_145746 or PHYPADRAFT_180360 or PHYPADRAFT_198839 or PHYPADRAFT_105048 or PHYPADRAFT_110541 or PHYPADRAFT_155277 | -
D-glucose-6-phosphate aldose-ketose-isomerase | beta-D-fructofuranose 6-phosphate(2-) <=> beta-D-glucose 6-phosphate(2-) | intracellular | 5.3.1.9 | PHYPADRAFT_115897 or PHYPADRAFT_125345 or PHYPADRAFT_145746 or PHYPADRAFT_180360 or PHYPADRAFT_198839 | -
ATP:beta-D-glucose 6-phosphotransferase | H(+) + beta-D-glucose 6-phosphate(2-) + ADP <=> beta-D-glucose + ATP | intracellular | 2.7.1.1, 2.7.1.2 | PHYPADRAFT_228844 or PHYPADRAFT_228857 or PHYPADRAFT_228858 or PHYPADRAFT_228859 or PHYPADRAFT_228860 or PHYPADRAFT_228861 or PHYPADRAFT_228862 or PHYPADRAFT_228864 or PHYPADRAFT_235449 | -
D-glucose 1-epimerase | beta-D-glucose <=> alpha-D-glucose | intracellular | 5.1.3.3 | PHYPADRAFT_217391 | -
ATP:alpha-D-glucose 6-phosphotransferase | H(+) + alpha-D-glucose 6-phosphate(2-) + ADP <=> ATP + alpha-D-glucose | intracellular | 2.7.1.1, 2.7.1.2 | PHYPADRAFT_228844 or PHYPADRAFT_228857 or PHYPADRAFT_228858 or PHYPADRAFT_228859 or PHYPADRAFT_228860 or PHYPADRAFT_228861 or PHYPADRAFT_228862 or PHYPADRAFT_228864 or PHYPADRAFT_235449 | -
alpha-D-Glucose 6-phosphate phosphohydrolase | H2O + alpha-D-glucose 6-phosphate(2-) <=> phosphate + alpha-D-glucose | intracellular | 3.1.3.9 | PHYPADRAFT_228844 or PHYPADRAFT_228857 or PHYPADRAFT_228858 or PHYPADRAFT_228859 or PHYPADRAFT_228860 or PHYPADRAFT_228861 or PHYPADRAFT_228862 or PHYPADRAFT_228864 or PHYPADRAFT_235449 | -
Polyphosphate:D-glucose 6-phosphotransferase | an oligophosphate + alpha-D-glucose <=> an oligophosphate + alpha-D-glucose 6-phosphate(2-) | intracellular | 2.7.1.63 | PHYPADRAFT_228844 or PHYPADRAFT_228857 or PHYPADRAFT_228858 or PHYPADRAFT_228859 or PHYPADRAFT_228860 or PHYPADRAFT_228861 or PHYPADRAFT_228862 or PHYPADRAFT_228864 or PHYPADRAFT_235449 | -
Polyphosphate:D-glucose 6-phosphotransferase | beta-D-glucose + an oligophosphate <=> an oligophosphate + beta-D-glucose 6-phosphate(2-) | intracellular | 2.7.1.63 | PHYPADRAFT_228844 or PHYPADRAFT_228857 or PHYPADRAFT_228858 or PHYPADRAFT_228859 or PHYPADRAFT_228860 or PHYPADRAFT_228861 or PHYPADRAFT_228862 or PHYPADRAFT_228864 or PHYPADRAFT_235449 | -
ADP:D-glucose 6-phosphotransferase | H(+) + AMP + beta-D-glucose 6-phosphate(2-) <=> beta-D-glucose + ADP | intracellular | 2.7.1.147 | PHYPADRAFT_228844 or PHYPADRAFT_228857 or PHYPADRAFT_228858 or PHYPADRAFT_228859 or PHYPADRAFT_228860 or PHYPADRAFT_228861 or PHYPADRAFT_228862 or PHYPADRAFT_228864 or PHYPADRAFT_235449 | -
ADP:D-glucose 6-phosphotransferase | H(+) + AMP + alpha-D-glucose 6-phosphate(2-) <=> ADP + alpha-D-glucose | intracellular | 2.7.1.147 | PHYPADRAFT_228844 or PHYPADRAFT_228857 or PHYPADRAFT_228858 or PHYPADRAFT_228859 or PHYPADRAFT_228860 or PHYPADRAFT_228861 or PHYPADRAFT_228862 or PHYPADRAFT_228864 or PHYPADRAFT_235449 | -
ADP:D-fructose-6-phosphate 1-phosphotransferase | H(+) + AMP + D-fructofuranose 1,6-bisphosphate(4-) <=> ADP + beta-D-fructofuranose 6-phosphate(2-) | intracellular | 2.7.1.146 | PHYPADRAFT_111251 or PHYPADRAFT_128193 or PHYPADRAFT_133008 or PHYPADRAFT_136703 or PHYPADRAFT_151059 or PHYPADRAFT_159947 or PHYPADRAFT_185258 or PHYPADRAFT_204471 or PHYPADRAFT_215293 or PHYPADRAFT_226921 or PHYPADRAFT_233069 or PHYPADRAFT_81369 | -